Organism: Oryza australiensis

Inferred computationally, by protein orthology, from the curated rice pathway; names of forms and residue numbers follow that pathway's proteins.

Steps:

Step 1: sulfate+ATP->diphosphate+adenosine 5'-phosphosulfate
ATP + SO4(2-) -> APS + diphosphate
Location: plastid stroma
Catalysed by: Homologues of sulfate adenylyltransferase (LOC_OS03G53230.1), sulfate adenylyltransferase (ATP) activity (EC 2.7.7.4)
Where:
  SO4(2-) = sulfate
  APS = 5'-adenylyl sulfate(2-)
  Homologues of sulfate adenylyltransferase (LOC_OS03G53230.1) = any of AuLcomp2370_c0_seq2, AuLcomp2369_c0_seq2

Members (2): AuLcomp2369_c0_seq2, AuLcomp2370_c0_seq2

Pathway: Sulfate activation for sulfonation
Plant Reactome R-OAU-1119529; GO: 3'-phosphoadenosine 5'-phosphosulfate biosynthetic process (GO:0050428)

Part of: Inorganic nutrients metabolism